CTP biosynthesis via de novo pathway in Penaeus vannamei

Class: Pyrimidine metabolism. Proteins placed by automatic annotation (unreviewed entries).

Sub-pathway: CTP from UDP
Step 2 of 2: CTP synthase (glutamine hydrolyzing) (EC 6.3.4.2). Genes: C7M84_022036 (A0A423U7U3)
  UTP + L-glutamine + ATP + H2O = CTP + L-glutamate + ADP + phosphate + 2 H(+) [RHEA:26426]
